MapMan bin: RNA biosynthesis > transcriptional regulation > bZIP  transcription factor superfamily > transcription factor (bZIP)
Species: Lotus japonicus
Database: MapMan bin assignment (MapMan store resource 543)
Identifier: 15.5.4.1
Parent bin: RNA biosynthesis > transcriptional regulation > bZIP  transcription factor superfamily

Genes assigned to this bin (58):
- lotjagi2g1v0011300
- lotjagi1g1v0422500
- lotjagi2g1v0378700
- lotjagi4g1v0092900
- lotjagi3g1v0448800
- lotjagi3g1v0245400
- lotjagi6g1v0042800
- lotjagi3g1v0515600
- lotjagi2g1v0133800
- lotjagi3g1v0307800
- lotjagi3g1v0117600
- lotjagi1g1v0789400
- lotjagi5g1v0008900
- lotjagi1g1v0431000_lc
- lotjagi1g1v0781500
- lotjagi4g1v0115400
- lotjagi4g1v0387600
- lotjagi2g1v0412000
- lotjagi2g1v0337500
- lotjagi1g1v0055400
- lotjagi3g1v0176500
- lotjagi5g1v0289900
- lotjagi6g1v0357200_lc
- lotjagi5g1v0212900
- lotjagi1g1v0355600
- lotjagi1g1v0522600
- lotjagi1g1v0426400_lc
- lotjagi2g1v0287500
- lotjagi1g1v0564900
- lotjagi3g1v0511300
- lotjagi5g1v0012400
- lotjagi1g1v0759900
- lotjagi5g1v0132100
- lotjagi5g1v0244600
- lotjagi4g1v0148800
- lotjagi1g1v0397900
- lotjagi5g1v0035400
- lotjagi3g1v0390700
- lotjagi3g1v0154900
- lotjagi3g1v0520400
- lotjagi2g1v0272700
- lotjagi1g1v0106500
- lotjagi1g1v0658700
- lotjagi4g1v0075000
- lotjagi3g1v0032300
- lotjagi4g1v0029500
- lotjagi6g1v0183200
- lotjagi1g1v0654000
- lotjagi1g1v0677900
- lotjagi5g1v0095000
- lotjagi1g1v0676400
- lotjagi1g1v0363100
- lotjagi4g1v0153500
- lotjagi5g1v0098300
- lotjagi6g1v0127900_lc
- lotjagi1g1v0307400
- lotjagi2g1v0392900
- lotjagi1g1v0431100
